A KEGG organism pathway
Organism: Perca fluviatilis (European perch) (Eukaryotes > Animals > Fishes > other Teleostei)
Genes are placed on KEGG's reference pathway by orthology. The organism may not use every step.
Only part of this genome's gene assignments is listed here.

[Interactions and regulation (reference wiring, genes placed by orthology)]
* atr phosphorylates fanci.
* 120568578 [WDR48] inhibits fancl.
* telo2 activates atr.
* The complex of fancl + hes4/hes1/120568460 [HES1] ubiquitinates fanci.
* top3b/top3a binds rpa1.

[Genes]
* top3b (120560784): DNA topoisomerase III [K03165; EC 5.6.2.1]
* top3a (120575022): DNA topoisomerase III [K03165; EC 5.6.2.1]
* rad51 (120547253): DNA repair protein RAD51 [K04482]
* hes4 (120558315): hairy and enhancer of split 1 [K06054]
* hes1 (120565858): hairy and enhancer of split 1 [K06054]
* 120568460: hairy and enhancer of split 1 [K06054]
* atr (120549290): serine/threonine-protein kinase ATR [K06640; EC 2.7.11.1]
* rpa1 (120570514): replication factor A1 [K07466]
* mlh1 (120547873): DNA mismatch repair protein MLH1 [K08734]
* fancl (120547995): E3 ubiquitin-protein ligase FANCL [K10606; EC 2.3.2.27]
* fanci (120563919): fanconi anemia group I protein [K10895]
* telo2 (120551637): telomere length regulation protein [K11137]
* 120568578: WD repeat-containing protein 48 [K15361]

The pathway described above: Fanconi anemia pathway - Perca fluviatilis (European perch)
KEGG pathway pflt03460
Class: Genetic Information Processing > Replication and repair
